Heme O biosynthesis in Pontibacter virosus

Class: Porphyrin-containing compound metabolism. Proteins placed by automatic annotation (unreviewed entries).

Sub-pathway: heme O from protoheme
Step 1 of 1: heme o synthase (EC 2.5.1.141). Genes: ctaB (C8E01_10427, A0A2U1AYZ7)
  heme b + (2E,6E)-farnesyl diphosphate + H2O = Fe(II)-heme o + diphosphate [RHEA:28070]
